ketogenesis in Saccharina latissima
Subsystem of 16bestgem Saccharina latissima FEMALE, a genome-scale metabolic model of Saccharina latissima. It holds 4 reactions and 20 genes.

1. (R)-3-Hydroxybutanoate:NAD+ oxidoreductase
   NAD+ + (R)-3-hydroxybutanoate <-> acetoacetate + NADH + H+  (cytosol)
   Genes: S_latissima_F_contig451_11947_1 and S_latissima_F_contig451_11946_1 and S_latissima_F_contig1837_5224_1 and S_latissima_F_contig1837_5225_1 and S_latissima_F_contig451_11942_1 and S_latissima_F_contig451_11943_1

2. Acetyl-CoA:acetyl-CoA C-acetyltransferase
   2 acetyl-CoA <-> acetoacetyl-CoA + CoA  (cytosol)
   Genes: (S_latissima_F_contig6_13779_1) or (S_latissima_F_contig166_4390_1) or (S_latissima_F_contig2238_6889_1) or (S_latissima_F_contig2690_8387_1) or (S_latissima_F_contig182_5129_1 and S_latissima_F_contig182_5130_1) or (S_latissima_F_contig182_5130_1) or (S_latissima_F_contig23_7111_1)

3. (S)-3-Hydroxy-3-methylglutaryl-CoA acetoacetyl-CoA-lyase
   acetoacetyl-CoA + H2O + acetyl-CoA <-> H+ + CoA + (S)-3-hydroxy-3-methylglutaryl-CoA  (cytosol)
   Genes: (S_latissima_F_contig2279_7018_1) or (S_latissima_F_contig1038_346_1) or (S_latissima_F_contig1544_3796_1 and S_latissima_F_contig1544_3797_1) or (S_latissima_F_contig2279_7018_1 and S_latissima_F_contig1038_346_1) or (S_latissima_F_contig3404_10172_1)

4. (S)-3-Hydroxy-3-methylglutaryl-CoA acetoacetate-lyase
   (S)-3-hydroxy-3-methylglutaryl-CoA -> acetoacetate + acetyl-CoA  (cytosol)
   Genes: (S_latissima_F_contig2148_6562_1) or (S_latissima_F_contig1117_953_1)

Genes: S_latissima_F_contig451_11947_1, S_latissima_F_contig451_11946_1, S_latissima_F_contig1837_5224_1, S_latissima_F_contig1837_5225_1, S_latissima_F_contig451_11942_1, S_latissima_F_contig451_11943_1, S_latissima_F_contig6_13779_1, S_latissima_F_contig166_4390_1, S_latissima_F_contig2238_6889_1, S_latissima_F_contig2690_8387_1, S_latissima_F_contig182_5129_1, S_latissima_F_contig182_5130_1, S_latissima_F_contig23_7111_1, S_latissima_F_contig2148_6562_1, S_latissima_F_contig1117_953_1, S_latissima_F_contig2279_7018_1, S_latissima_F_contig1038_346_1, S_latissima_F_contig1544_3796_1, S_latissima_F_contig1544_3797_1, S_latissima_F_contig3404_10172_1